Lipoprotein biosynthesis (signal peptide cleavage) in Lentzea albidocapillata

Class: Protein modification. Proteins placed by automatic annotation (unreviewed entries).

Other members. Genes: lspA (SAMN05660733_04544, A0A1W2ETW7), lspA (SAMN05660733_04637, A0A1W2EX35)
